Organism: Jeotgalibaca ciconiae. Proteins placed by automatic annotation (unreviewed entries).

Member: glycerol-3-phosphate dehydrogenase [NAD(P)(+)] (EC 1.1.1.94); glycerol-3-phosphate dehydrogenase (NAD(+)) (EC 1.1.1.8). Genes: gpsA (EJN90_08130, A0A3Q9BKL6)
  sn-glycerol 3-phosphate + NAD(+) = dihydroxyacetone phosphate + NADH + H(+) [RHEA:11092]
  sn-glycerol 3-phosphate + NADP(+) = dihydroxyacetone phosphate + NADPH + H(+) [RHEA:11096]

Pathway: glycerophospholipid metabolism (membrane lipid metabolism) in Jeotgalibaca ciconiae.
